A KEGG organism pathway
Organism: Chlamydophila parapsittaci (Prokaryotes > Bacteria > Chlamydiota > Chlamydia)
Projected from a reference pathway through KEGG orthologs, so not all of it need apply to this organism.
Only part of this genome's gene assignments is listed here.

## Genes
- secA (FI836_02235): preprotein translocase subunit SecA [K03070; EC 7.4.2.8]
- secE (FI836_01055): preprotein translocase subunit SecE [K03073]
- secG (FI836_04310): preprotein translocase subunit SecG [K03075]
- secY (FI836_03270): preprotein translocase subunit SecY [K03076]
- ffh (FI836_00850): signal recognition particle subunit SRP54 [K03106; EC 3.6.5.4]
- ftsY (FI836_01520): fused signal recognition particle receptor [K03110]
- yajC (FI836_02005): preprotein translocase subunit YajC [K03210]
- yidC (FI836_05115): YidC/Oxa1 family membrane protein insertase [K03217]
- FI836_03630: protein translocase subunit SecDF [K12257]

This pathway is Bacterial secretion system - Chlamydophila parapsittaci.
KEGG pathway cpaa03070
Class: Environmental Information Processing > Membrane transport

Gram-negative bacteria secrete a wide range of proteins whose functions include biogenesis of organelles, such as pilli and flagella, nutrient acquisition, virulence, and efflux of drugs and other toxins. Six distinct secretion systems have been shown to mediate protein export through the inner and outer membranes of Gram-negative bacteria. These pathways are highly conserved throughout the Gram-negative bacterial species. In Gram-positive bacteria, secreted proteins are commonly translocated across the single membrane by the Sec pathway or the two-arginine (Tat) pathway.
